Pathway: Sulfoquinovose metabolism - Bacillus paramobilis
KEGG pathway bpam00566
Organism: Bacillus paramobilis (Prokaryotes > Bacteria > Bacilli > Bacillus)
Genes are placed on KEGG's reference pathway by orthology. The organism may not use every step.
Only part of this genome's gene assignments is listed here.

Reactions:
* (2R)-3-Sulfolactate <=> 3-Sulfopyruvate. (2R)-3-Sulfolactate + NAD+ <=> 3-Sulfopyruvate + NADH + H+ (R07136, EC 1.1.1.37). Catalysed by malate dehydrogenase: mdh (AABL52_04575).
